Vibrio fluvialis IDH05335

Carbohydrate-active enzymes of this genome, by CAZy family (locus or protein name [GenBank protein]).
Taxonomy ID: 676
Lineage: cellular organisms; Bacteria; Pseudomonadati; Pseudomonadota; Gammaproteobacteria; Vibrionales; Vibrionaceae; Vibrio
Glycoside Hydrolases (GH) in 44 proteins; GlycosylTransferases (GT) in 31 proteins; Polysaccharide Lyases (PL) in 3 proteins; Carbohydrate Esterases (CE) in 4 proteins; Auxiliary Activitys (AA) in 1 proteins; Carbohydrate-Binding Modules (CBM) in 16 proteins

GH1
  KKIDH5335_18550 [BEI23523.1]
GH2
  KKIDH5335_15610 [BEI23229.1]
GH3
  KKIDH5335_40500 [BEI25718.1]
  KKIDH5335_23560 (NagZ) [BEI24024.1]
GH5
  KKIDH5335_31840 (fragment) [BEI24852.1]
GH5+CBM27
  KKIDH5335_31860 [BEI24854.1]
GH9
  KKIDH5335_25130 [BEI24181.1]
GH13
  KKIDH5335_32290 [BEI24897.1]
  KKIDH5335_07090 (TreC) [BEI22377.1]
  KKIDH5335_30790 [BEI24747.1]
GH13+CBM26+CBM26
  KKIDH5335_08320 [BEI22500.1]
GH18+CBM5
  KKIDH5335_34900 [BEI25158.1]
GH20
  KKIDH5335_25150 [BEI24183.1]
  KKIDH5335_22430 [BEI23911.1]
GH23
  KKIDH5335_46530 [BEI26321.1]
  KKIDH5335_03400 (MltC) [BEI22008.1]
  KKIDH5335_48380 (EtgA) [BEI26506.1]
  KKIDH5335_23490 (SltY) [BEI24017.1]
  KKIDH5335_23420 [BEI24010.1]
  KKIDH5335_19860 [BEI23654.1]
  KKIDH5335_06680 (MltF) [BEI22336.1]
GH23+CBM50+CBM50+CBM50
  KKIDH5335_22590 [BEI23927.1]
GH31
  KKIDH5335_39320 [BEI25600.1]
GH32
  KKIDH5335_18360 [BEI23504.1]
GH36
  KKIDH5335_17040 [BEI23372.1]
GH38
  KKIDH5335_32720 (MngB) [BEI24940.1]
GH73
  KKIDH5335_22170 (FlgJ) [BEI23885.1]
GH77
  KKIDH5335_34700 (MalQ) [BEI25138.1]
GH94
  KKIDH5335_25160 [BEI24184.1]
GH102
  KKIDH5335_05750 (MltA) [BEI22243.1]
GH103
  KKIDH5335_09670 [BEI22635.1]
GH130
  KKIDH5335_31900 [BEI24858.1]
  KKIDH5335_31910 [BEI24859.1]
GHnc
  KKIDH5335_14720 [BEI23140.1]
  KKIDH5335_04480 [BEI22116.1]
  KKIDH5335_23950 [BEI24063.1]
  KKIDH5335_11450 [BEI22813.1]
  KKIDH5335_20260 (MltG) [BEI23694.1]
  KKIDH5335_07910 (RlpA) [BEI22459.1]
GT1
  KKIDH5335_26110 [BEI24279.1]
GT2
  KKIDH5335_01730 [BEI21841.1]
  KKIDH5335_39080 [BEI25576.1]
  KKIDH5335_39800 [BEI25648.1]
  KKIDH5335_18220 [BEI23490.1]
  KKIDH5335_01760 [BEI21844.1]
  KKIDH5335_01580 [BEI21826.1]
  KKIDH5335_01390 [BEI21807.1]
  KKIDH5335_07250 [BEI22393.1]
GT4
  KKIDH5335_07280 [BEI22396.1]
  KKIDH5335_39820 [BEI25650.1]
  KKIDH5335_01380 [BEI21806.1]
  KKIDH5335_01420 [BEI21810.1]
  KKIDH5335_39810 [BEI25649.1]
  KKIDH5335_01370 [BEI21805.1]
  KKIDH5335_07300 [BEI22398.1]
GT5
  KKIDH5335_17360 (GlgA) [BEI23404.1]
GT9
  KKIDH5335_01450 [BEI21813.1]
  KKIDH5335_01400 [BEI21808.1]
  KKIDH5335_01440 (WaaF) [BEI21812.1]
GT19
  KKIDH5335_22680 (LpxB) [BEI23936.1]
GT28
  KKIDH5335_04820 (MurG) [BEI22150.1]
GT30
  KKIDH5335_01430 (WaaA) [BEI21811.1]
GT35
  KKIDH5335_34690 [BEI25137.1]
GT51
  KKIDH5335_27570 [BEI24425.1]
  KKIDH5335_25260 (MrcB) [BEI24194.1]
  KKIDH5335_31040 (MtgA) [BEI24772.1]
GT119
  KKIDH5335_04810 (FtsW) [BEI22149.1]
  KKIDH5335_07920 (MrdB) [BEI22460.1]
GTnc
  KKIDH5335_01740 [BEI21842.1]
  KKIDH5335_01750 (fragment) [BEI21843.1]
PL2
  KKIDH5335_36850 [BEI25353.1]
PL9
  KKIDH5335_36910 [BEI25359.1]
PL22
  KKIDH5335_36820 [BEI25350.1]
CE4
  KKIDH5335_43000 (PuuE) [BEI25968.1]
CE8
  KKIDH5335_36920 [BEI25360.1]
CE9
  KKIDH5335_08490 (NagA) [BEI22517.1]
CE11
  KKIDH5335_04870 (LpxC) [BEI22155.1]
AA10+CBM5
  KKIDH5335_32760 [BEI24944.1]
CBM5+GH18
  KKIDH5335_49620 [BEI26630.1]
CBM5+GH19
  KKIDH5335_06370 [BEI22305.1]
CBM41+CBM48+GH13+GH13
  KKIDH5335_13210 [BEI22989.1]
CBM48+GH13
  KKIDH5335_35030 (GlgX) (fragment) [BEI25171.1]
  KKIDH5335_34710 (GlgB) [BEI25139.1]
CBM50
  KKIDH5335_34750 [BEI25143.1]
  KKIDH5335_35430 (ShyA) [BEI25211.1]
  KKIDH5335_00340 [BEI21702.1]
  KKIDH5335_04310 (NlpD) [BEI22099.1]
CBM50+CBM50+CBM50
  KKIDH5335_02390 [BEI21907.1]